KEGG_LIGHT-HARVESTING_COMPLEX_II_CHLOROPHYLL_A/B_BINDING_PROTEIN_1
Populus trichocarpa, PlantGSEA

light-harvesting complex II chlorophyll a/b binding protein 1

Genes (3):
Potri.005G239300, Potri.011G079500, Potri.005G239200
